# Phytohormone action > abscisic acid > transport

Organism: Daucus carota
Source: MapMan bin assignment (PLAZA 5.0)

Phytohormone action > abscisic acid > transport > abscisic acid transporter (AIT) (2):
DCAR_007132, DCAR_027378

Identifier: 11.1.4
Parent bin: Phytohormone action > abscisic acid
Child terms with annotated genes: Phytohormone action > abscisic acid > transport > abscisic acid transporter (AIT) (2)
